L-proline biosynthesis in Paenimyroides viscosum

Class: Amino-acid biosynthesis. Proteins placed by automatic annotation (unreviewed entries).

Other members. Genes: rocD (EG242_00200, A0A3P1B8A6)
